# One carbon pool by folate - Paralichthys olivaceus (Japanese flounder)
KEGG pathway pov00670
Organism: Paralichthys olivaceus (Japanese flounder) (Eukaryotes > Animals > Fishes > other Teleostei)
The steps and any description are KEGG's general ones. This genome's genes are matched to them by orthology.
Class: Metabolism > Metabolism of cofactors and vitamins

C1-unit interconversion, eukaryotes (module M00141, complete in this genome):
Step 1: Tetrahydrofolate <=> 5,10-Methylenetetrahydrofolate. 5,10-Methylenetetrahydrofolate + Glycine + H2O <=> Tetrahydrofolate + L-Serine (R00945, EC 2.1.2.1). Catalysed by glycine hydroxymethyltransferase: 109630655, shmt2 (109635555), shmt1 (109641546).
Step 2: 5,10-Methylenetetrahydrofolate <=> 5,10-Methenyltetrahydrofolate. 5,10-Methylenetetrahydrofolate + NAD+ <=> 5,10-Methenyltetrahydrofolate + NADH (R01218, EC 1.5.1.15). Catalysed by methylenetetrahydrofolate dehydrogenase(NAD+) / 5,10-methenyltetrahydrofolate cyclohydrolase: mthfd2l (109636983), mthfd2 (109638160).
Step 3: 5,10-Methenyltetrahydrofolate <=> 10-Formyltetrahydrofolate. 5,10-Methenyltetrahydrofolate + H2O <=> 10-Formyltetrahydrofolate + H+ (R01655, EC 3.5.4.9). Catalysed by methylenetetrahydrofolate dehydrogenase(NAD+) / 5,10-methenyltetrahydrofolate cyclohydrolase: mthfd2l, mthfd2.
Step 4: 10-Formyltetrahydrofolate <=> Tetrahydrofolate. Tetrahydrofolate + Formate + ATP <=> ADP + Orthophosphate + 10-Formyltetrahydrofolate (R00943, EC 6.3.4.3). Catalysed by monofunctional C1-tetrahydrofolate synthase, mitochondrial: mthfd1l (109636111).

Methionine degradation (module M00035, complete in this genome):
Step 1: L-Methionine => S-Adenosyl-L-methionine. Orthophosphate + Diphosphate + S-Adenosyl-L-methionine <=> ATP + L-Methionine + H2O (R00177, EC 2.5.1.6). Catalysed by S-adenosylmethionine synthetase: mat2aa (109626388), mat1a (109636138), mat2ab (109638173), mat2b (109642211), 109644504.
Step 2: S-Adenosyl-L-methionine => S-Adenosyl-L-homocysteine. S-Adenosyl-L-methionine + DNA cytosine <=> S-Adenosyl-L-homocysteine + 5-Methylcytosine in DNA (R04858, EC 2.1.1.37). Catalysed by DNA (cytosine-5)-methyltransferase 1: dnmt1 (109634252); DNA (cytosine-5)-methyltransferase 3: 109636466, 109642379.
Step 3: S-Adenosyl-L-homocysteine => L-Homocysteine. S-Adenosyl-L-homocysteine + H2O <=> Adenosine + L-Homocysteine (R00192, EC 3.13.2.1). Catalysed by adenosylhomocysteinase: 109624679, 109629339, ahcyl1 (109630942), ahcyl2b (109632924), ahcy (109645982).
Step 4: L-Serine + L-Homocysteine => L-Cystathionine. L-Serine + L-Homocysteine <=> L-Cystathionine + H2O (R01290, EC 4.2.1.22). Catalysed by cystathionine beta-synthase: cbsa (109639757).

Betaine biosynthesis, choline => betaine (module M00555, complete in this genome):
Step 1: Choline => Betaine aldehyde. Choline + Acceptor <=> Betaine aldehyde + Reduced acceptor (R01025, EC 1.1.99.1). Catalysed by choline dehydrogenase: chdh (109630733).
Step 2: Betaine aldehyde => Betaine. Betaine aldehyde + NAD+ + H2O <=> Betaine + NADH + 2 H+ (R02565, EC 1.2.1.8). Catalysed by aldehyde dehydrogenase family 7 member A1: aldh7a1 (109625620). Alternatively: Betaine aldehyde + NADP+ + H2O <=> Betaine + NADPH + 2 H+ (R02566, EC 1.2.1.8). Catalysed by aldehyde dehydrogenase family 7 member A1: aldh7a1.

Betaine metabolism, animals, betaine => glycine (module M00974, complete in this genome):
Step 1: Betaine => N,N-Dimethylglycine. Betaine + L-Homocysteine <=> N,N-Dimethylglycine + L-Methionine (R02821, EC 2.1.1.5). Catalysed by betaine-homocysteine S-methyltransferase: bhmt (109625962), 109637078, 109637079, 109638087.
Step 2: N,N-Dimethylglycine => Sarcosine. N,N-Dimethylglycine + Tetrahydrofolate + Electron-transferring flavoprotein <=> Sarcosine + 5,10-Methylenetetrahydrofolate + Reduced electron-transferring flavoprotein (R01565, EC 1.5.8.4). Catalysed by dimethylglycine dehydrogenase: dmgdh (109626536).
Step 3: Sarcosine => Glycine. Sarcosine + Tetrahydrofolate + Electron-transferring flavoprotein <=> Glycine + 5,10-Methylenetetrahydrofolate + Reduced electron-transferring flavoprotein (R00611, EC 1.5.8.3). Catalysed by sarcosine dehydrogenase: sardh (109626083).

Further reactions:
  L-Cystathionine => L-Cysteine. L-Cystathionine + H2O <=> L-Cysteine + Ammonia + 2-Oxobutanoate (R01001, EC 4.4.1.1). Catalysed by cystathionine gamma-lyase: cth (109625800).
  5-Methyltetrahydrofolate <=> Tetrahydrofolate. 5-Methyltetrahydrofolate + L-Homocysteine <=> Tetrahydrofolate + L-Methionine (R00946, EC 2.1.1.13). Catalysed by 5-methyltetrahydrofolate--homocysteine methyltransferase: mtr (109626681).
  Tetrahydrofolate <=> 5,10-Methylenetetrahydrofolate. [Protein]-S8-aminomethyldihydrolipoyllysine + Tetrahydrofolate <=> Dihydrolipoylprotein + 5,10-Methylenetetrahydrofolate + Ammonia (R04125, EC 2.1.2.10). Catalysed by glycine cleavage system T protein (aminomethyltransferase): amt (109630573).
  5,10-Methylenetetrahydrofolate <=> Dihydrofolate. dUMP + 5,10-Methylenetetrahydrofolate <=> Dihydrofolate + dTMP (R02101, EC 2.1.1.45). Catalysed by thymidylate synthase: tyms (109629878).
  Dihydrofolate <=> Tetrahydrofolate. Tetrahydrofolate + NAD+ <=> Dihydrofolate + NADH + H+ (R00936, EC 1.5.1.3). Catalysed by dihydrofolate reductase: dhfr (109633678), 109638923.
  Dihydrofolate <=> Tetrahydrofolate. Tetrahydrofolate + NADP+ <=> Dihydrofolate + NADPH + H+ (R00939, EC 1.5.1.3). Catalysed by dihydrofolate reductase: dhfr, 109638923.
  5,10-Methenyltetrahydrofolate => Folinic acid. Folinic acid <=> 5,10-Methenyltetrahydrofolate + H2O (R02300, EC 2.1.2.10). Catalysed by glycine cleavage system T protein (aminomethyltransferase): amt.
  Folinic acid => 5,10-Methenyltetrahydrofolate. ATP + Folinic acid + H+ <=> ADP + Orthophosphate + 5,10-Methenyltetrahydrofolate (R02301, EC 6.3.3.2). Catalysed by 5-formyltetrahydrofolate cyclo-ligase: mthfs (109624750).
  5,10-Methenyltetrahydrofolate <=> 5-Formiminotetrahydrofolate. 5-Formiminotetrahydrofolate + H+ <=> 5,10-Methenyltetrahydrofolate + Ammonia (R02302, EC 4.3.1.4). Catalysed by glutamate formiminotransferase / formiminotetrahydrofolate cyclodeaminase: ftcd (109648281).
  5-Formiminotetrahydrofolate <=> Tetrahydrofolate. 5-Formiminotetrahydrofolate + L-Glutamate <=> Tetrahydrofolate + N-Formimino-L-glutamate (R02287, EC 2.1.2.5). Catalysed by glutamate formiminotransferase / formiminotetrahydrofolate cyclodeaminase: ftcd.
  5,10-Methenyltetrahydrofolate => Tetrahydrofolate. 5'-Phosphoribosylglycinamide + 5,10-Methenyltetrahydrofolate + H2O <=> 5'-Phosphoribosyl-N-formylglycinamide + Tetrahydrofolate (R04326, EC 2.1.2.2). Catalysed by phosphoribosylamine--glycine ligase / phosphoribosylglycinamide formyltransferase / phosphoribosylformylglycinamidine cyclo-ligase: gart (109645513).
  Folinic acid => Tetrahydrofolate. Folinic acid + L-Glutamate <=> Tetrahydrofolate + N-Formyl-L-glutamate (R03189, EC 2.1.2.5). Catalysed by glutamate formiminotransferase / formiminotetrahydrofolate cyclodeaminase: ftcd.
  10-Formyltetrahydrofolate => Tetrahydrofolate. 10-Formyltetrahydrofolate + NADP+ + H2O <=> Tetrahydrofolate + CO2 + NADPH + H+ (R00941, EC 1.5.1.6). Catalysed by formyltetrahydrofolate dehydrogenase: aldh1l1 (109629008), aldh1l2 (109637471).
  10-Formyltetrahydrofolate <=> Tetrahydrofolate. 10-Formyltetrahydrofolate + 5'-Phosphoribosylglycinamide <=> Tetrahydrofolate + 5'-Phosphoribosyl-N-formylglycinamide (R04325, EC 2.1.2.2). Catalysed by phosphoribosylamine--glycine ligase / phosphoribosylglycinamide formyltransferase / phosphoribosylformylglycinamidine cyclo-ligase: gart.
  10-Formyltetrahydrofolate <=> Tetrahydrofolate. 10-Formyltetrahydrofolate + 1-(5'-Phosphoribosyl)-5-amino-4-imidazolecarboxamide <=> Tetrahydrofolate + 1-(5'-Phosphoribosyl)-5-formamido-4-imidazolecarboxamide (R04560, EC 2.1.2.3). Catalysed by phosphoribosylaminoimidazolecarboxamide formyltransferase / IMP cyclohydrolase: atic (109625198).
  Glycine + S-Adenosyl-L-methionine => Sarcosine + S-Adenosyl-L-homocysteine. S-Adenosyl-L-methionine + Glycine <=> S-Adenosyl-L-homocysteine + Sarcosine (R00367, EC 2.1.1.20). Catalysed by glycine N-methyltransferase: gnmt (109628164).
  L-Homocysteine => L-Methionine. S-Methyl-L-methionine + L-Homocysteine <=> 2 L-Methionine (R11063, EC 2.1.1.10). Catalysed by homocysteine S-methyltransferase: 109625597.
  Folate => Tetrahydrofolate. Tetrahydrofolate + 2 NAD+ <=> Folate + 2 NADH + 2 H+ (R00937, EC 1.5.1.3). Catalysed by dihydrofolate reductase: dhfr, 109638923.
  Folate => Tetrahydrofolate. Tetrahydrofolate + 2 NADP+ <=> Folate + 2 NADPH + 2 H+ (R00940, EC 1.5.1.3). Catalysed by dihydrofolate reductase: dhfr, 109638923.
  Folate <=> Dihydrofolate. Dihydrofolate + NAD+ <=> Folate + NADH + H+ (R02235, EC 1.5.1.3). Catalysed by dihydrofolate reductase: dhfr, 109638923.
  Folate <=> Dihydrofolate. Dihydrofolate + NADP+ <=> Folate + NADPH + H+ (R02236, EC 1.5.1.3). Catalysed by dihydrofolate reductase: dhfr, 109638923.

Other genes on the map:
  gldc (109637091): glycine cleavage system P protein (glycine dehydrogenase) [K00281; EC 1.4.4.2]
  dldh (109624529): dihydrolipoyl dehydrogenase, mitochondrial [K00382; EC 1.8.1.4]
  109623972: glycine cleavage system H protein [K02437]
  gcshb (109636736): glycine cleavage system H protein [K02437]

Modules complete in this genome:
  Methionine degradation (M00035)
  C1-unit interconversion, eukaryotes (M00141)
  Cysteine biosynthesis, homocysteine + serine => cysteine (M00338)
  Betaine biosynthesis, choline => betaine (M00555)
  Glycine cleavage system (M00621)
  Betaine metabolism, animals, betaine => glycine (M00974)
